Organism: Pandoraea oxalativorans. Proteins placed by automatic annotation (unreviewed entries).

Sub-pathway: xanthine from guanine
Step 1 of 1: guanine deaminase (EC 3.5.4.3). Genes: MB84_21675 (A0A0E3YD91)
  guanine + H2O + H(+) = xanthine + NH4(+) [RHEA:14665]

Pathway: guanine degradation (purine metabolism) in Pandoraea oxalativorans.
